Fatty acid elongation in Mycobacterium innocens
Subsystem of 2341083.3 (emmamglass/ProbioticsAndWomensHealth), a genome-scale metabolic model of Mycobacterium innocens. It holds 19 reactions and 64 genes.
The model file names no subsystems; reactions are grouped by the subsystem or pathway that their identifiers have in BiGG, VMH, KEGG or MetaCyc, so a group may be only a fragment of its pathway.
Identifiers like mkn:MKAN_09965 are KEGG genes, often of other species, which seem to stand in for this genome's matching genes.

- 3-Oxododecanoyl-CoA + CoA ⇌ Decanoyl-CoA + Acetyl-CoA in the cytosol. 3-ketoacyl-CoA thiolase (EC 2.3.1.16), encoded by mkn:MKAN_09965 or mkn:MKAN_21520 or mkn:MKAN_24925 or mkn:MKAN_07495 or mav:MAV_1863 or mthn:4412656_03199 or mkn:MKAN_10280.
- Butyryl-CoA + Acetyl-CoA ⇌ 3-Oxohexanoyl-CoA + CoA in the cytosol. Acetyl-Coa C-Acyltransferase, Putative / 3-Ketoacyl-Coa Thiolase, Putative (EC 2.3.1.16, 2.3.1.9), encoded by mkn:MKAN_09965 or barc:AOA65_0022 or mkn:MKAN_21520 or bpar:BN117_3110 or sjp:SJA_C1-02090 or noo:FE634_01030 or mkn:MKAN_06265 or mkn:MKAN_24925 or mkn:MKAN_08155 or bsol:FSW04_01990 or amyy:YIM_20775 or reh:H16_A2148 or mkn:MKAN_12005 or mkn:MKAN_07495 or bpc:BPTD_2517 or mkn:MKAN_11900 or abf:AMK58_22500 or mav:MAV_1863 or mthn:4412656_03199 or mkn:MKAN_09280 or mkn:MKAN_11775 or ntp:CRH09_19100 or mkn:MKAN_06115 or mkn:MKAN_09630 or fre:Franean1_3389 or mkn:MKAN_16785 or fal:FRAAL4765 or mkn:MKAN_00595 or mkn:MKAN_10280.
- NADH + H+ + 3-Oxohexanoyl-CoA ⇌ NAD + (S)-Hydroxyhexanoyl-CoA in the cytosol. 3-Hydroxyacyl-Coa Dehydrogenase (C6:0) (EC 1.1.1.211, 1.1.1.35), encoded by mkn:MKAN_09625 or cbw:RR42_s3042.
- (S)-Hydroxyhexanoyl-CoA ⇌ (2E)-Hexenoyl-CoA + H2O in the cytosol. Enoyl-Coa Hydratase (C6:0) (EC 4.2.1.-, 4.2.1.17, 4.2.1.74), encoded by mkn:MKAN_23265 or mjd:JDM601_3765 or mkn:MKAN_08170 or mkn:MKAN_11570 or mkn:MKAN_13465 or mkn:MKAN_07455 or mkn:MKAN_19500 or mkn:MKAN_19490 or mkn:MKAN_09625 or dex:HWD60_13890 or mxe:MYXE_17250 or sdf:ACG33_12435 or mkn:MKAN_08900 or mkn:MKAN_25500 or mkn:MKAN_27170 or stri:C7M71_000520 or mkn:MKAN_11935 or mabl:MMASJCM_0779 or mkn:MKAN_24845 or mkn:MKAN_10305 or rmuc:FOB66_13910 or mkn:MKAN_08175 or mkn:MKAN_09340 or mkn:MKAN_29055 or mkn:MKAN_00875 or mkn:MKAN_11740 or mkn:MKAN_18175 or mkn:MKAN_10100 or mkn:MKAN_10935 or mli:MULP_01082 or mkn:MKAN_13990 or mkn:MKAN_16625 or mkn:MKAN_16660 or mit:OCO_13830.
- 3-Oxopalmitoyl-CoA + CoA ⇌ Myristoyl-CoA + Acetyl-CoA in the cytosol. 3-ketoacyl-CoA thiolase (EC 2.3.1.155, 2.3.1.16), encoded by mkn:MKAN_09965 or mkn:MKAN_21520 or mkn:MKAN_24925 or mkn:MKAN_07495 or mav:MAV_1863 or mthn:4412656_03199 or mkn:MKAN_10280.
- Hexanoyl-CoA + Acetyl-CoA ⇌ 3-Oxooctanoyl-CoA + CoA in the cytosol. Acetyl-Coa C-Acyltransferase, Putative / 3-Ketoacyl-Coa Thiolase, Putative (EC 2.3.1.16), encoded by mkn:MKAN_09965 or mkn:MKAN_21520 or mkn:MKAN_24925 or mkn:MKAN_07495 or mav:MAV_1863 or mthn:4412656_03199 or mkn:MKAN_10280.
- NADH + H+ + 3-Oxooctanoyl-CoA ⇌ NAD + (S)-Hydroxyoctanoyl-CoA in the cytosol. 3-Hydroxyacyl-Coa Dehydrogenase (C8:0) (EC 1.1.1.211, 1.1.1.35), encoded by mkn:MKAN_09625 or cbw:RR42_s3042.
- (S)-Hydroxyoctanoyl-CoA ⇌ (2E)-Octenoyl-CoA + H2O in the cytosol. Enoyl-Coa Hydratase (C8:0) (EC 4.2.1.17, 4.2.1.74), encoded by mkn:MKAN_23265 or mjd:JDM601_3765 or mkn:MKAN_08170 or mkn:MKAN_11570 or mkn:MKAN_13465 or mkn:MKAN_07455 or mkn:MKAN_19500 or mkn:MKAN_19490 or mkn:MKAN_09625 or dex:HWD60_13890 or mxe:MYXE_17250 or sdf:ACG33_12435 or mkn:MKAN_08900 or mkn:MKAN_25500 or mkn:MKAN_27170 or stri:C7M71_000520 or mkn:MKAN_11935 or mabl:MMASJCM_0779 or mkn:MKAN_24845 or mkn:MKAN_10305 or rmuc:FOB66_13910 or mkn:MKAN_08175 or mkn:MKAN_09340 or mkn:MKAN_29055 or mkn:MKAN_00875 or mkn:MKAN_11740 or mkn:MKAN_18175 or mkn:MKAN_10100 or mkn:MKAN_10935 or mli:MULP_01082 or mkn:MKAN_13990 or mkn:MKAN_16625 or mkn:MKAN_16660 or mit:OCO_13830.
- 3-Oxotetradecanoyl-CoA + CoA ⇌ Lauroyl-CoA + Acetyl-CoA in the cytosol. 3-ketoacyl-CoA thiolase (EC 2.3.1.16), encoded by mkn:MKAN_09965 or mkn:MKAN_21520 or mkn:MKAN_24925 or mkn:MKAN_07495 or mav:MAV_1863 or mthn:4412656_03199 or mkn:MKAN_10280.
- 3-Oxodecanoyl-CoA + CoA ⇌ Octanoyl-CoA + Acetyl-CoA in the cytosol. 3-ketoacyl-CoA thiolase (EC 2.3.1.16), encoded by mkn:MKAN_09965 or mkn:MKAN_21520 or mkn:MKAN_24925 or mkn:MKAN_07495 or mav:MAV_1863 or mthn:4412656_03199 or mkn:MKAN_10280.
- NADH + H+ + 3-Oxododecanoyl-CoA ⇌ NAD + (S)-3-Hydroxydodecanoyl-CoA in the cytosol. 3-Hydroxyacyl-Coa Dehydrogenase (C12:0) (EC 1.1.1.211, 1.1.1.35), encoded by mkn:MKAN_09625 or cbw:RR42_s3042.
- (S)-3-Hydroxydodecanoyl-CoA ⇌ (2E)-Dodecenoyl-CoA + H2O in the cytosol. Enoyl-Coa Hydratase (C12:0) (EC 4.2.1.17, 4.2.1.74), encoded by mkn:MKAN_23265 or mjd:JDM601_3765 or mkn:MKAN_08170 or mkn:MKAN_11570 or mkn:MKAN_13465 or mkn:MKAN_07455 or mkn:MKAN_19500 or mkn:MKAN_19490 or mkn:MKAN_09625 or dex:HWD60_13890 or mxe:MYXE_17250 or sdf:ACG33_12435 or mkn:MKAN_08900 or mkn:MKAN_25500 or mkn:MKAN_27170 or stri:C7M71_000520 or mkn:MKAN_11935 or mabl:MMASJCM_0779 or mkn:MKAN_24845 or mkn:MKAN_10305 or rmuc:FOB66_13910 or mkn:MKAN_08175 or mkn:MKAN_09340 or mkn:MKAN_29055 or mkn:MKAN_00875 or mkn:MKAN_11740 or mkn:MKAN_18175 or mkn:MKAN_10100 or mkn:MKAN_10935 or mli:MULP_01082 or mkn:MKAN_13990 or mkn:MKAN_16625 or mkn:MKAN_16660 or mit:OCO_13830.
- NADH + H+ + 3-Oxotetradecanoyl-CoA ⇌ NAD + (S)-3-Hydroxytetradecanoyl-CoA in the cytosol. 3-Hydroxyacyl-Coa Dehydrogenase (C14:0) (EC 1.1.1.211, 1.1.1.35), encoded by mkn:MKAN_09625 or cbw:RR42_s3042.
- (S)-3-Hydroxytetradecanoyl-CoA ⇌ (2E)-Tetradecenoyl-CoA + H2O in the cytosol. Enoyl-Coa Hydratase (C14:0) (EC 4.2.1.17, 4.2.1.74), encoded by mkn:MKAN_23265 or mjd:JDM601_3765 or mkn:MKAN_08170 or mkn:MKAN_11570 or mkn:MKAN_13465 or mkn:MKAN_07455 or mkn:MKAN_19500 or mkn:MKAN_19490 or mkn:MKAN_09625 or dex:HWD60_13890 or mxe:MYXE_17250 or sdf:ACG33_12435 or mkn:MKAN_08900 or mkn:MKAN_25500 or mkn:MKAN_27170 or stri:C7M71_000520 or mkn:MKAN_11935 or mabl:MMASJCM_0779 or mkn:MKAN_24845 or mkn:MKAN_10305 or rmuc:FOB66_13910 or mkn:MKAN_08175 or mkn:MKAN_09340 or mkn:MKAN_29055 or mkn:MKAN_00875 or mkn:MKAN_11740 or mkn:MKAN_18175 or mkn:MKAN_10100 or mkn:MKAN_10935 or mli:MULP_01082 or mkn:MKAN_13990 or mkn:MKAN_16625 or mkn:MKAN_16660 or mit:OCO_13830.
- NADH + H+ + 3-Oxopalmitoyl-CoA ⇌ NAD + (S)-3-Hydroxyhexadecanoyl-CoA in the cytosol. 3-Hydroxyacyl-Coa Dehydrogenase (C16:0) (EC 1.1.1.211, 1.1.1.35), encoded by mkn:MKAN_09625 or cbw:RR42_s3042.
- (S)-3-Hydroxyhexadecanoyl-CoA ⇌ (2E)-Hexadecenoyl-CoA + H2O in the cytosol. Enoyl-Coa Hydratase (C16:0) (EC 4.2.1.17, 4.2.1.74), encoded by mkn:MKAN_23265 or mjd:JDM601_3765 or mkn:MKAN_08170 or mkn:MKAN_11570 or mkn:MKAN_13465 or mkn:MKAN_07455 or mkn:MKAN_19500 or mkn:MKAN_19490 or mkn:MKAN_09625 or dex:HWD60_13890 or mxe:MYXE_17250 or sdf:ACG33_12435 or mkn:MKAN_08900 or mkn:MKAN_25500 or mkn:MKAN_27170 or stri:C7M71_000520 or mkn:MKAN_11935 or mabl:MMASJCM_0779 or mkn:MKAN_24845 or mkn:MKAN_10305 or rmuc:FOB66_13910 or mkn:MKAN_08175 or mkn:MKAN_09340 or mkn:MKAN_29055 or mkn:MKAN_00875 or mkn:MKAN_11740 or mkn:MKAN_18175 or mkn:MKAN_10100 or mkn:MKAN_10935 or mli:MULP_01082 or mkn:MKAN_13990 or mkn:MKAN_16625 or mkn:MKAN_16660 or mit:OCO_13830.
- (S)-3-Hydroxyacyl-CoA ⇌ H2O + trans-2-Enoyl-CoA in the cytosol. (3S)-3-Hydroxyacyl-CoA hydro-lyase (EC 4.2.1.-, 4.2.1.134, 4.2.1.17), encoded by dex:HWD60_13890.
- NADH + H+ + 3-Oxodecanoyl-CoA ⇌ NAD + (S)-Hydroxydecanoyl-CoA in the cytosol. 3-Hydroxyacyl-Coa Dehydrogenase (C10:0) (EC 1.1.1.211, 1.1.1.35), encoded by cbw:RR42_s3042.
- (S)-Hydroxydecanoyl-CoA ⇌ (2E)-Decenoyl-CoA + H2O in the cytosol. Enoyl-Coa Hydratase (C10:0) (EC 4.2.1.17, 4.2.1.74), encoded by mkn:MKAN_23265 or mjd:JDM601_3765 or mkn:MKAN_08170 or mkn:MKAN_11570 or mkn:MKAN_13465 or mkn:MKAN_07455 or mkn:MKAN_19500 or mkn:MKAN_19490 or mkn:MKAN_09625 or dex:HWD60_13890 or mxe:MYXE_17250 or sdf:ACG33_12435 or mkn:MKAN_08900 or mkn:MKAN_25500 or mkn:MKAN_27170 or stri:C7M71_000520 or mkn:MKAN_11935 or mabl:MMASJCM_0779 or mkn:MKAN_24845 or mkn:MKAN_10305 or rmuc:FOB66_13910 or mkn:MKAN_08175 or mkn:MKAN_09340 or mkn:MKAN_29055 or mkn:MKAN_00875 or mkn:MKAN_11740 or mkn:MKAN_18175 or mkn:MKAN_10100 or mkn:MKAN_10935 or mli:MULP_01082 or mkn:MKAN_13990 or mkn:MKAN_16625 or mkn:MKAN_16660 or mit:OCO_13830.